One subsystem of EMBL GEMs Crossiella equi NRRL B 24104, a genome-scale metabolic model of Crossiella equi NRRL B 24104: 4 reactions and 3 genes.
The model file names no subsystems; reactions are grouped by the subsystem or pathway that their identifiers have in BiGG, VMH, KEGG or MetaCyc, so a group may be only a fragment of its pathway.

1. DCTP deaminase, EC 3.5.4.13
   CTP + H+ + H2O => Ammonium + UTP  (cytosol)
   Genes: WP_086781334.1

2. Pyrimidine-nucleoside phosphorylase (cytosine), EC 2.4.2.2
   Cytosine + Alpha-D-Ribose 1-phosphate => Cytidine + Phosphate  (cytosol)
   Genes: WP_086789546.1

3. ITP:cytidine 5'-phosphotransferase, EC 2.7.1.48
   Cytidine + ITP => CMP + H+ + IDP  (cytosol)
   Genes: WP_086786096.1

4. Uridine kinase (ITP:Uridine), EC 2.7.1.48
   ITP + Uridine => H+ + IDP + UMP  (cytosol)
   Genes: WP_086786096.1

Subsystem: Pyrimidine metabolism